One subsystem of EMBL GEMs Pseudooceanicola atlanticus 22II s11g, a genome-scale metabolic model of Pseudooceanicola atlanticus 22II s11g: 34 reactions and 32 genes.
The model file names no subsystems; reactions are grouped by the subsystem or pathway that their identifiers have in BiGG, VMH, KEGG or MetaCyc, so a group may be only a fragment of its pathway.

1. Acetylornithine deacetylase, EC 3.5.1.16
   N2-Acetyl-L-ornithine + H2O => Acetate + Ornithine  (cytosol)
   Genes: argE

2. Ornithine carbamoyltransferase, EC 2.1.3.3
   Carbamoyl phosphate + Ornithine <=> L-Citrulline + H+ + Phosphate  (cytosol)
   Genes: argF

3. Argininosuccinate synthase, EC 6.3.4.5
   L-Aspartate + ATP + L-Citrulline => AMP + N(omega)-(L-Arginino)succinate + H+ + Diphosphate  (cytosol)
   Genes: HF937_RS08290

4. Argininosuccinate lyase, EC 4.3.2.1
   N(omega)-(L-Arginino)succinate <=> L-Arginine + Fumarate  (cytosol)
   Genes: argH

5. Ornithine cyclodeaminase, EC 4.3.1.12
   Ornithine => Ammonium + L-Proline  (cytosol)
   Genes: HF937_RS09375 or HF937_RS11500

6. Proline dehydrogenase, EC 1.5.99.8
   Flavin adenine dinucleotide oxidized + L-Proline => 1-Pyrroline-5-carboxylate + Flavin adenine dinucleotide reduced + H+  (cytosol)
   Genes: WP_043749651.1

7. 1-pyrroline-5-carboxylate dehydrogenase, EC 1.5.1.12
   1-Pyrroline-5-carboxylate + 2 H2O + Nicotinamide adenine dinucleotide => L-Glutamate + H+ + Nicotinamide adenine dinucleotide - reduced  (cytosol)
   Genes: WP_043749651.1

8. N-acetylglutamate synthase, EC 2.3.1.1
   Acetyl-CoA + L-Glutamate => N-Acetyl-L-glutamate + Coenzyme A + H+  (cytosol)
   Genes: argJ

9. Acetylglutamate kinase, EC 2.7.2.8
   N-Acetyl-L-glutamate + ATP => N-Acetyl-L-glutamyl 5-phosphate + ADP  (cytosol)
   Genes: argB

10. N-acetyl-g-glutamyl-phosphate reductase, EC 1.2.1.38
   N-Acetyl-L-glutamate 5-semialdehyde + Nicotinamide adenine dinucleotide phosphate + Phosphate <=> N-Acetyl-L-glutamyl 5-phosphate + H+ + Nicotinamide adenine dinucleotide phosphate - reduced  (cytosol)

11. Acetylornithine transaminase, EC 2.6.1.11
   N2-Acetyl-L-ornithine + 2-Oxoglutarate <=> N-Acetyl-L-glutamate 5-semialdehyde + L-Glutamate  (cytosol)
   Genes: HF937_RS16035

12. N-acetylornithine deacetylase
   N-Acetyl-L-glutamate 5-semialdehyde + H2O => Acetate + L-Glutamate 5-semialdehyde  (cytosol)
   Genes: argE

13. L-glutamate 5-semialdehyde dehydratase (spontaneous)
   L-Glutamate 5-semialdehyde => 1-Pyrroline-5-carboxylate + H+ + H2O  (cytosol)
   Genes: none (spontaneous)

14. Pyrroline-5-carboxylate reductase, EC 1.5.1.2
   1-Pyrroline-5-carboxylate + 2 H+ + Nicotinamide adenine dinucleotide phosphate - reduced => Nicotinamide adenine dinucleotide phosphate + L-Proline  (cytosol)
   Genes: proC

15. Pyrroline-5-carboxylate reductase(nadh), EC 1.5.99.8
   1-Pyrroline-5-carboxylate + 2 H+ + Nicotinamide adenine dinucleotide - reduced => Nicotinamide adenine dinucleotide + L-Proline  (cytosol)
   Genes: proC

16. Glutamate 5-kinase, EC 2.7.2.11
   ATP + L-Glutamate => ADP + L-Glutamate 5-phosphate  (cytosol)
   Genes: WP_043752929.1

17. Glutamate-5-semialdehyde dehydrogenase, EC 1.2.1.41
   L-Glutamate 5-phosphate + H+ + Nicotinamide adenine dinucleotide phosphate - reduced => L-Glutamate 5-semialdehyde + Nicotinamide adenine dinucleotide phosphate + Phosphate  (cytosol)
   Genes: HF937_RS19640

18. 2-keto-4-methylthiobutyrate transamination, EC 2.6.1.5, 2.6.1.57
   L-Glutamate + 2-keto-4-methylthiobutyrate => 2-Oxoglutarate + L-Methionine  (cytosol)
   Genes: HF937_RS09820 or HF937_RS18550

19. 4-aminobutyrate transaminase, EC 2.6.1.19
   4-Aminobutanoate + 2-Oxoglutarate => L-Glutamate + Succinic semialdehyde  (cytosol)
   Genes: HF937_RS16035

20. Succinate-semialdehyde dehydrogenase (NAD), EC 1.2.1.24
   H2O + Nicotinamide adenine dinucleotide + Succinic semialdehyde => 2 H+ + Nicotinamide adenine dinucleotide - reduced + Succinate  (cytosol)
   Genes: HF937_RS07045 or HF937_RS00950

21. Succinate-semialdehyde dehydrogenase (NADP), EC 1.2.1.79
   H2O + Nicotinamide adenine dinucleotide phosphate + Succinic semialdehyde => 2 H+ + Nicotinamide adenine dinucleotide phosphate - reduced + Succinate  (cytosol)
   Genes: HF937_RS07045 or HF937_RS07850

22. Ornithine transaminase, EC 2.6.1.13
   2-Oxoglutarate + Ornithine => L-Glutamate + L-Glutamate 5-semialdehyde  (cytosol)
   Genes: HF937_RS16035

23. Putrescine Transaminase, EC 2.6.1.82
   2-Oxoglutarate + Putrescine => 4-Aminobutanal + L-Glutamate  (cytosol)

24. Aminobutyraldehyde dehydrogenase, EC 1.2.1.3
   4-Aminobutanal + H2O + Nicotinamide adenine dinucleotide => 4-Aminobutanoate + 2 H+ + Nicotinamide adenine dinucleotide - reduced  (cytosol)
   Genes: HF937_RS00480

25. Ornithine Decarboxylase, EC 4.1.1.17
   H+ + Ornithine => CO2 + Putrescine  (cytosol)
   Genes: HF937_RS12750 or HF937_RS02050

26. Spermidine synthase, EC 2.5.1.16
   S-Adenosylmethioninamine + Putrescine => 5-Methylthioadenosine + H+ + Spermidine  (cytosol)
   Genes: HF937_RS04795 or speE

27. 5  methylthioadenosine phosphorylase, EC 2.4.2.28
   5-Methylthioadenosine + Phosphate => Adenine + 5-Methylthio-5-deoxy-D-ribose 1-phosphate  (cytosol)
   Genes: HF937_RS05370

28. 5-methylthioribose-1-phosphate isomerase, EC 5.3.1.23
   5-Methylthio-5-deoxy-D-ribose 1-phosphate <=> 5-Methylthio-5-deoxy-D-ribulose 1-phosphate  (cytosol)

29. 5-Methylthio-5-deoxy-D-ribulose 1-phosphate dehydratase, EC 4.2.1.109
   5-Methylthio-5-deoxy-D-ribulose 1-phosphate => H2O + 2,3-diketo-5-methylthio-1-phosphopentane  (cytosol)

30. 2 3 diketo 5 methylthio 1 phosphopentane degradation reaction
   3 H2O + 2,3-diketo-5-methylthio-1-phosphopentane => Formate + 6 H+ + Phosphate + 2-keto-4-methylthiobutyrate  (cytosol)

31. Adenosylmethionine decarboxylase, EC 4.1.1.50
   S-Adenosyl-L-methionine + H+ => S-Adenosylmethioninamine + CO2  (cytosol)
   Genes: speD

32. Agmatinase, EC 3.5.3.11
   Agmatine + H2O => Putrescine + Urea  (cytosol)
   Genes: speB or HF937_RS04035

33. Aminopeptidase (pro-gly)
   H2O + L-Prolinylglycine => Glycine + L-Proline  (cytosol)
   Genes: HF937_RS11385 or pepN or WP_081979497.1

34. Carbamoyl-phosphate synthase (glutamine-hydrolysing), EC 6.3.5.5
   2 ATP + L-Glutamine + H2O + Bicarbonate => 2 ADP + Carbamoyl phosphate + L-Glutamate + 2 H+ + Phosphate  (cytosol)
   Genes: carA or carB or (carA and carB)

Subsystem: Arginine and proline metabolism